One subsystem of Path2Models BMID000000141114, a genome-scale metabolic model of Cyanothece sp. (strain PCC 7424): 2 reactions and 2 genes.
The model assigns no subsystems; reactions are grouped by the KEGG pathway of their KEGG reaction, so a group may be only a fragment of its pathway. Arrows are two-way because the pipeline did not curate directions.

1. L-tyrosine:2-oxoglutarate aminotransferase, EC 2.6.1.1, 2.6.1.5, 2.6.1.57, 2.6.1.9
   2-oxoglutarate + L-tyrosine zwitterion <-> 3-(4-hydroxyphenyl)pyruvate + L-glutamate  (intracellular)
   Genes: PCC7424_4784 or PCC7424_4240

2. L-Tyrosine:oxygen oxidoreductase (deaminating), EC 1.4.3.2
   H(+) + H2O + dioxygen + L-tyrosine zwitterion <-> H(+) + NH4(+) + 3-(4-hydroxyphenyl)pyruvate + hydrogen peroxide  (intracellular)
   Genes: PCC7424_4240 or PCC7424_4784

Subsystem: Isoquinoline alkaloid biosynthesis